5-phospho-alpha-D-ribose 1-diphosphate biosynthesis in [Clostridium] polysaccharolyticum

Class: Metabolic intermediate biosynthesis. Proteins placed by automatic annotation (unreviewed entries).

Member: phosphopentomutase (EC 5.4.2.7). Genes: deoB (SAMN04487772_10869, A0A1I0BS94)
  alpha-D-ribose 1-phosphate = D-ribose 5-phosphate [RHEA:18793]
  2-deoxy-alpha-D-ribose 1-phosphate = 2-deoxy-D-ribose 5-phosphate [RHEA:27658]
